miR-204-5p/211-5p (seed UCCCUUU)
Rattus norvegicus, TargetScanHuman 8.0

Members: rno-miR-204-5p UUCCCUUUGUCAUCCUAUGCCU; rno-miR-211-5p UUCCCUUUGUCAUCCUUUGCCU

Method: default predictions from seed matches in 3' UTRs; a lower score predicts stronger repression; sites lie in this species' sequence aligned to the human 3' UTR, and genes are matched by the human symbol

Cumulative weighted context++ score -0.4 or lower (43):
Dnajc13, Cpne6, Hoxc8, Ttyh1, Chp1, Ap1s2, Zcchc24, Zfp521, Fhip1b, Dpf1, Ap2a2, Dhh, Prrx1, Ssrp1, Nrg3, Sec61a2, Szrd1, Rab22a, Znf660, Efnb3, St7, Mapre2, Ap3m1, Crat, Ephb6,
C9orf72, Vwa8, Arap2, Cox5a, Smim13, Sox11, PBOV1, Pid1, Zfp629, Ncoa7, Alpl, Srp19, Slc43a1, Hsd17b2, Rer1, Ssr3, Camk1, Smoc1

Score from -0.4 to -0.2 (117):
- Abcb10 (ATP binding cassette subfamily B member 10)
- Abraxas2 (abraxas 2, BRISC complex subunit)
- AC104472.1
- Ak4 (adenylate kinase 4)
- Angpt1 (angiopoietin 1)
- Ankrd13a (ankyrin repeat domain 13a)
- Arcn1 (archain 1 coat protein complex I subunit delta)
- Arhgef33 (Rho guanine nucleotide exchange factor 33)
- Arx (aristaless related homeobox)
- Atf2 (activating transcription factor 2)
- Atp6v1g1 (ATPase H+ transporting V1 subunit G1)
- Bcl2 (BCL2, apoptosis regulator)
- C16orf72
- C8orf86
- Ca11 (carbonic anhydrase 11)
- Ccdc120 (coiled-coil domain containing 120)
- Ccnd2 (cyclin D2)
- Cdh4 (cadherin 4)
- Chd5 (chromodomain helicase DNA binding protein 5)
- Chn2 (chimerin 2)
- Cmtm6 (CKLF-like MARVEL transmembrane domain containing 6)
- Creb5 (cAMP responsive element binding protein 5)
- Crkl (CRK like proto-oncogene, adaptor protein)
- Dcun1d3 (defective in cullin neddylation 1 domain containing 3)
- Dcx (doublecortin)
- Dmtf1 (cyclin D binding myb-like transcription factor 1)
- Dnm2 (dynamin 2)
- Dusp6 (dual specificity phosphatase 6)
- Dvl3 (dishevelled segment polarity protein 3)
- Ebf2 (EBF transcription factor 2)
- Efemp2 (EGF-like fibulin extracellular matrix protein 2)
- Efna5 (ephrin A5)
- Elavl3 (ELAV like RNA binding protein 3)
- Elmod3 (ELMO domain containing 3)
- Epha7 (Eph receptor A7)
- Ephb2 (Eph receptor B2)
- Esr1 (estrogen receptor 1)
- Esrrg (estrogen-related receptor gamma)
- Ezr (ezrin)
- Fam168b (family with sequence similarity 168, member B)
- Fbxl19 (F-box and leucine-rich repeat protein 19)
- Fjx1 (four-jointed box kinase 1)
- Fnip1 (folliculin interacting protein 1)
- Foxc1 (forkhead box C1)
- Frs2 (fibroblast growth factor receptor substrate 2)
- Gcnt2 (glucosaminyl (N-acetyl) transferase 2)
- Gpr176 (G protein-coupled receptor 176)
- Has2 (hyaluronan synthase 2)
- Havcr2 (hepatitis A virus cellular receptor 2)
- Hcar2 (hydroxycarboxylic acid receptor 2)
- Hmga2 (high mobility group AT-hook 2)
- Hook3 (hook microtubule-tethering protein 3)
- Hoxa3 (homeobox A3)
- Jarid2 (jumonji and AT-rich interaction domain containing 2)
- Lamp1 (lysosome associated membrane protein 1)
- Lmod3 (leiomodin 3)
- Lrrc8d (leucine rich repeat containing 8 VRAC subunit D)
- Mall (mal, T-cell differentiation protein-like)
- Map1lc3b (microtubule-associated protein 1 light chain 3 beta)
- Marchf3 (membrane associated ring-CH-type finger 3)
- Meis1 (Meis homeobox 1)
- Mllt3 (MLLT3, super elongation complex subunit)
- Ndrg3 (NDRG family member 3)
- Nek6 (NIMA-related kinase 6)
- Neurog2 (neurogenin 2)
- Nova1 (NOVA alternative splicing regulator 1)
- Nr3c1 (nuclear receptor subfamily 3, group C, member 1)
- Nr4a2 (nuclear receptor subfamily 4, group A, member 2)
- Nrbf2 (nuclear receptor binding factor 2)
- Nsd3 (nuclear receptor binding SET domain protein 3)
- Nsg1 (neuronal vesicle trafficking associated 1)
- Pcyox1l (prenylcysteine oxidase 1 like)
- Pcyt1b (phosphate cytidylyltransferase 1B, choline)
- Picalm (phosphatidylinositol binding clathrin assembly protein)
- Pigg (phosphatidylinositol glycan anchor biosynthesis, class G)
- Pou3f2 (POU class 3 homeobox 2)
- Ppm1k (protein phosphatase, Mg2+/Mn2+ dependent, 1K)
- Ppp3r1 (protein phosphatase 3, regulatory subunit B, alpha)
- Ptprd (protein tyrosine phosphatase, receptor type, D)
- Pum2 (pumilio RNA-binding family member 2)
- Rab8a (RAB8A, member RAS oncogene family)
- Rabgap1l (RAB GTPase activating protein 1-like)
- Rap2c (RAP2C, member of RAS oncogene family)
- Rhobtb3 (Rho-related BTB domain containing 3)
- Rhot1 (ras homolog family member T1)
- Rragc (Ras-related GTP binding C)
- Rtkn2 (rhotekin 2)
- Scrt2 (scratch family transcriptional repressor 2)
- Sec24d (SEC24 homolog D, COPII component)
- Senp3 (SUMO specific peptidase 3)
- Serinc3 (serine incorporator 3)
- Setd7 (SET domain containing 7, histone lysine methyltransferase)
- SETD8
- Sgip1 (SH3GL interacting endocytic adaptor 1)
- Sirt1 (sirtuin 1)
- Sla2 (Src-like-adaptor 2)
- Slc25a35 (solute carrier family 25, member 35)
- Slc37a3 (solute carrier family 37, member 3)
- Smim14 (small integral membrane protein 14)
- Spryd7 (SPRY domain containing 7)
- Tcf12 (transcription factor 12)
- Tgfbrap1 (transforming growth factor, beta receptor associated protein 1)
- Tmem178b (transmembrane protein 178B)
- Tmod3 (tropomodulin 3)
- Tnfrsf11a (TNF receptor superfamily member 11A)
- Tnrc6b (trinucleotide repeat containing adaptor 6B)
- Tomm70 (translocase of outer mitochondrial membrane 70)
- Tox3 (TOX high mobility group box family member 3)
- Tppp (tubulin polymerization promoting protein)
- Ubn2 (ubinuclein 2)
- Ufd1 (ubiquitin recognition factor in ER associated degradation 1)
- Vax2 (ventral anterior homeobox 2)
- Xkr9 (XK related 9)
- Zdhhc14 (zDHHC palmitoyltransferase 14)
- Zfp36l1 (zinc finger protein 36, C3H type-like 1)
- Zfp612 (zinc finger protein 612)
- ZNF146

Score weaker than -0.2, or not scored (326):
Dlg5, Taok1, Arhgef39, Rps6kc1, Elf2, Akap1, Klhl13, Trim71, Ahsa2, Rictor, Nuak1, Zcchc14, Zfp62, Hmx1, Bmpr1a, Zfp654, Acsl4, Irf2bp2, Cog8, Hdac9, Ube2r2, Morc4, Tp53inp1, Gpm6a, Bcl9,
Prdm6, Ctps2, Caprin1, Gabpb2, Pcgf3, Tmbim1, Wnt4, Mideas, B3GNT1, Spred1, Fras1, Ccnt2, Gramd1b, Adamts9, Ptprj, Satb2, Ptgr3, Klf12, P3h2, Rnf170, Klln, Tanc2, Gdnf, Fzd8, Asxl3,
Klf3, Igsf3, Csrnp3, Cntnap2, Nxf1, Tcf7l1, Birc6, Socs4, Kxd1, Wee1, Sox4, Sin3a, Metap1, Dynll2, Dyrk1a, Sdhaf1, Grin2b, Slc16a6, Cdh11, Cacng2, Eaf1, Zfp91, Plxna2, Gabrb3, Rab14,
Ptprg, Epha5, Atg7, Epc2, Gga2, Plxdc2, Cep57l1, Atp8b1, Prpf38b, Sec31b, Tial1, F10, Ubp1, Myo10, Ell2, Ski, Rbfox2, Ccny, Mrpl35, Lrrc8c, Rnf217, Hmx3, Ip6k3, Dynll1, Clmn,
Sgcz, Mgat3, Bcl9l, Ssbp3, Tnik, Ociad2, Nfatc3, Zbtb34, Haus5, Pomt1, Tfec, Rreb1, Adcy6, Hspa4l, CTD-2267D19.3, Syncrip, Lsm14a, Tgfbr2, Socs7, Khdrbs3, Creb1, Tmtc2, Arid3b, Sh3bp5, Nabp1,
Igf2r, Pdf, Cpd, Zfp282, Farp1, Igf2bp3, Phf20, Pofut4, Ube2h, Relt, Septin11, Snx18, Robo1, Dr1, Rab1a, P4hb, Lsm5, Slf2, Mmgt1, Trpm3, Slc25a24, Wnk1, Nfat5, Nbr1, Cdk13,
Cpne8, Atxn1, Eps8, Map3k3, Trpc5, Npas3, Plcb1, Zeb1, Bcl2l2, Runx1t1, Frmd5, Btbd1, Ktn1, Tram2, Tmem41a, AC068987.1, Ccpg1, Anxa11, Pigv, Brpf3, Hells, Cdh6, Nrarp, Reep1, Atp2b1,
Glis3, Mbnl1, Gnaq, Nbea, Ap5m1, Il1rapl1, Foxk2, Evx2, Ergic1, RP11-343C2.12, Elavl2, Fgf18, Ogt, Abca1, Gabbr2, Myo1a, Man1a1, Tpm3, Xpo4, Thsd4, Eif1, Gapvd1, Rbm28, Arhgap29, Il6r,
Sp6, Podxl, Tlcd5, Znrf1, Rims2, Bcl11b, Preb, Spop, Cdx2, Itga11, Rap1gap2, Arrb1, Znrf3, Tubb1, C20orf194, Wdfy3, Elovl6, Eef1e1, Dcp1a, Brd4, Zfp423, Kcna3, Tut4, Mier3, Pip4k2b,
Slc17a7, Gpbp1l1, Appl1, Celsr3, Rps6ka3, Dtx1, Tfap2a, Pptc7, Tet2, Ypel2, Khdrbs1, Sash1, Dgcr8, Barx2, Hycc1, C2orf49, Pik3cb, Fbn2, Cdh2, Pde3a, Trim44, Baz2a, Thbs2, Smarca5, Hnrnpa2b1,
Zdhhc17, Sf3b1, Shc1, Meis2, Arhgef26, Slc38a9, Agpat4, Arl8b, Dtx4, Itpr1, Ikzf5, Vash1, Wwc3, Fam117b, Mlxip, Angptl2, Coro1c, Tcf4, Rab9b, Abl2, C12orf5, Edem1, ZNF462, Agap2, Mbd1,
Zfp335, Mapk1, Rorb, Lrp2, Zfhx4, Inpp4a, Runx2, Lcor, Phf13, Afap1, Mafg, Zbtb21, Slc4a4, Dlg1, Trib3, Rere, Rab10, Zfhx3, Myo1c, Mon2, Fubp3, Nxph4, Nfia, Trip12, Nmt1,
Tmem64, Nipbl, Zbtb7a, Cntnap1, Enah, Rprd2, HCAR3, Gtpbp2, Atxn7l1, Slitrk4, Zbtb20, Plekhg3, Bicc1, Ap1s1, Rnf20, Kmt2d, Rps6ka5, Fbxw7, Camk1d, Larp4b, Ppargc1a, Ldb3, Elavl4, Rspo3, Tbl1x,
Xrn1
